Solute transport > carrier-mediated transport > DMT superfamily > NST-TPT group > nucleotide sugar transporter (UAfT)
Amborella trichopoda, MapMan bin assignment (PLAZA 5.0)

Identifier: 24.2.1.1.10
Parent bin: Solute transport > carrier-mediated transport > DMT superfamily > NST-TPT group

Genes assigned to this bin (3):
- ATR0691G299
- ATR1098G054
- ATR1136G027
